A KEGG organism pathway
Organism: Eurypyga helias (sunbittern) (Eukaryotes > Animals > Birds > other Neoaves)
Projected from a reference pathway through KEGG orthologs, so not all of it need apply to this organism.

Reactions
Phosphatidylcholine => Linoleate. Phosphatidylcholine + H2O <=> 1-Acyl-sn-glycero-3-phosphocholine + Linoleate (R07064, EC 3.1.1.4). Catalysed by secretory phospholipase A2: PLA2G1B (104504666), 104504801, 104505489, 104505544, PLA2G12B (104509978), 104513009, PLA2G12A (104514703); cytosolic phospholipase A2: PLA2G4F (104503101), PLA2G4B (104503772), 104512214, PLA2G4A (104514984), 104515571, 104515572, 104515573, 104515574, 104515575; calcium-independent phospholipase A2: PLA2G6 (104517289).
Linoleate => 9(10)-EpOME. Linoleate + Oxygen + NADPH + H+ <=> 9(10)-EpOME + NADP+ + H2O (R07055, EC 1.14.14.1). Catalysed by cytochrome P450 family 2 subfamily C: 104504230.
Linoleate => 12(13)-EpOME. Linoleate + Oxygen + NADPH + H+ <=> 12(13)-EpOME + NADP+ + H2O (R07056, EC 1.14.14.1). Catalysed by cytochrome P450 family 2 subfamily C: 104504230.

Name of this pathway: Linoleic acid metabolism - Eurypyga helias (sunbittern)
KEGG pathway ehs00591
Class: Metabolism > Lipid metabolism
